Organism: Gavia stellata. Proteins placed by automatic annotation (unreviewed entries).

Sub-pathway: isopentenyl diphosphate from (R)-mevalonate
Step 1 of 3: mevalonate kinase (EC 2.7.1.36). Genes: N328_07888 (A0A093EYB5)
  (R)-mevalonate + ATP = (R)-5-phosphomevalonate + ADP + H(+) [RHEA:17065]

Pathway: isopentenyl diphosphate biosynthesis via mevalonate pathway (isoprenoid biosynthesis) in Gavia stellata.
